A KEGG organism pathway
Organism: Edwardsiella piscicida EIB202 (Prokaryotes > Bacteria > Enterobacteria > Edwardsiella)
Projected from a reference pathway through KEGG orthologs, so not all of it need apply to this organism.

[Reaction sequence 1 (genes listed for only part of it)]
Step 1: L-Glutamate => 4-Aminobutanoate. L-Glutamate <=> 4-Aminobutanoate + CO2 (R00261, EC 4.1.1.15). Catalysed by glutamate decarboxylase: gadB2 (ETAE_2868).
Step 2: 4-Aminobutanoate <=> Succinate semialdehyde. Reaction R01648 or R10178. No gene is listed for this step.
Step 3: Succinate semialdehyde => Succinate. Succinate semialdehyde + NAD+ + H2O <=> Succinate + NADH + H+ (R00713, EC 1.2.1.16). Catalysed by succinate-semialdehyde dehydrogenase / glutarate-semialdehyde dehydrogenase: gabD (ETAE_0571). Alternatively: Succinate semialdehyde + NADP+ + H2O <=> Succinate + NADPH + H+ (R00714, EC 1.2.1.16, 1.2.1.79). Catalysed by succinate-semialdehyde dehydrogenase / glutarate-semialdehyde dehydrogenase: gabD.

[Further reactions]
L-Glutamate <=> Ammonia + 2-Oxoglutarate. L-Glutamate + NADP+ + H2O <=> 2-Oxoglutarate + Ammonia + NADPH + H+ (R00248, EC 1.4.1.13, 1.4.1.4). Catalysed by glutamate dehydrogenase (NADP+): ETAE_3353; glutamate synthase (NADPH) large chain: gltB (ETAE_0527); glutamate synthase (NADPH) small chain: gltD (ETAE_0526).
L-Glutamine + 2-Oxoglutarate => L-Glutamate. 2 L-Glutamate + NADP+ <=> L-Glutamine + 2-Oxoglutarate + NADPH + H+ (R00114, EC 1.4.1.13). Catalysed by glutamate synthase (NADPH) large chain: gltB; glutamate synthase (NADPH) small chain: gltD.
L-Glutamate => L-Glutamine. ATP + L-Glutamate + Ammonia <=> ADP + Orthophosphate + L-Glutamine (R00253, EC 6.3.1.2). Catalysed by glutamine synthetase: glnA (ETAE_3493).
L-Glutamine => Ammonia + L-Glutamate. L-Glutamine + H2O <=> L-Glutamate + Ammonia (R00256, EC 3.5.1.2, 6.3.5.5). Catalysed by glutaminase: yneH (ETAE_0268), ybaS (ETAE_2866); carbamoyl-phosphate synthase large subunit: carB (ETAE_0594); carbamoyl-phosphate synthase small subunit: carA (ETAE_0593).
L-Glutamine => Carbamoyl phosphate. 2 ATP + L-Glutamine + HCO3- + H2O <=> 2 ADP + Orthophosphate + L-Glutamate + Carbamoyl phosphate (R00575, EC 6.3.5.5). Catalysed by carbamoyl-phosphate synthase large subunit: carB; carbamoyl-phosphate synthase small subunit: carA.
L-Glutamine => D-Glucosamine 6-phosphate. L-Glutamine + D-Fructose 6-phosphate <=> L-Glutamate + D-Glucosamine 6-phosphate (R00768, EC 2.6.1.16). Catalysed by glutamine---fructose-6-phosphate transaminase (isomerizing): glmS (ETAE_3536).
L-Glutamine => 5-Phosphoribosylamine. 5-Phosphoribosylamine + Diphosphate + L-Glutamate <=> L-Glutamine + 5-Phospho-alpha-D-ribose 1-diphosphate + H2O (R01072, EC 2.4.2.14). Catalysed by amidophosphoribosyltransferase: ETAE_2409.
(S)-1-Pyrroline-5-carboxylate <=> L-Glutamate. (S)-1-Pyrroline-5-carboxylate + NAD+ + 2 H2O <=> L-Glutamate + NADH + H+ (R00707, EC 1.2.1.88). Catalysed by RHH-type transcriptional regulator, proline utilization regulon repressor / proline dehydrogenase / delta 1-pyrroline-5-carboxylate dehydrogenase: putA (ETAE_1658).
(S)-1-Pyrroline-5-carboxylate <=> L-Glutamate. (S)-1-Pyrroline-5-carboxylate + NADP+ + 2 H2O <=> L-Glutamate + NADPH + H+ (R00708, EC 1.2.1.88). Catalysed by RHH-type transcriptional regulator, proline utilization regulon repressor / proline dehydrogenase / delta 1-pyrroline-5-carboxylate dehydrogenase: putA.
L-Alanine <=> Pyruvate. L-Alanine + 2-Oxoglutarate <=> Pyruvate + L-Glutamate (R00258, EC 2.6.1.2). Catalysed by alanine-synthesizing transaminase: ETAE_2391.
L-Aspartate <=> Oxaloacetate. L-Aspartate + 2-Oxoglutarate <=> Oxaloacetate + L-Glutamate (R00355, EC 2.6.1.1). Catalysed by aspartate aminotransferase: aspC (ETAE_1238).
L-Aspartate => L-Asparagine. ATP + L-Aspartate + Ammonia <=> AMP + Diphosphate + L-Asparagine (R00483, EC 6.3.1.1). Catalysed by aspartate--ammonia ligase: asnA (ETAE_3521).
L-Asparagine => L-Aspartate. L-Asparagine + H2O <=> L-Aspartate + Ammonia (R00485, EC 3.5.1.1). Catalysed by L-asparaginase: ansA (ETAE_1487), ansB (ETAE_2179).
L-Aspartate => Fumarate. L-Aspartate <=> Fumarate + Ammonia (R00490, EC 4.3.1.1). Catalysed by aspartate ammonia-lyase: aspA (ETAE_0311).
L-Aspartate <=> D-Aspartate (R00491, EC 5.1.1.13). Catalysed by aspartate racemase: ETAE_0921.
L-Aspartate <=> L-Asparagine. ATP + L-Aspartate + L-Glutamine + H2O <=> AMP + Diphosphate + L-Asparagine + L-Glutamate (R00578, EC 6.3.5.4). Catalysed by asparagine synthase (glutamine-hydrolysing): asnB (ETAE_2623).
L-Aspartate => N6-(1,2-Dicarboxyethyl)-AMP. GTP + IMP + L-Aspartate <=> GDP + Orthophosphate + N6-(1,2-Dicarboxyethyl)-AMP (R01135, EC 6.3.4.4). Catalysed by adenylosuccinate synthase: purA (ETAE_0358).
N6-(1,2-Dicarboxyethyl)-AMP => Fumarate. N6-(1,2-Dicarboxyethyl)-AMP <=> Fumarate + AMP (R01083, EC 4.3.2.2). Catalysed by adenylosuccinate lyase: purB2 (ETAE_2056).
L-Aspartate => N-Carbamoyl-L-aspartate. Carbamoyl phosphate + L-Aspartate <=> Orthophosphate + N-Carbamoyl-L-aspartate (R01397, EC 2.1.3.2). Catalysed by aspartate carbamoyltransferase catalytic subunit: pyrB (ETAE_3125); aspartate carbamoyltransferase regulatory subunit: pyrI (ETAE_3124).
L-Aspartate => N-(L-Arginino)succinate. ATP + L-Citrulline + L-Aspartate <=> AMP + Diphosphate + N-(L-Arginino)succinate (R01954, EC 6.3.4.5). Catalysed by argininosuccinate synthase: ETAE_3480.
N-(L-Arginino)succinate => Fumarate. N-(L-Arginino)succinate <=> Fumarate + L-Arginine (R01086, EC 4.3.2.1). Catalysed by argininosuccinate lyase: ETAE_3479.

[Compounds on the reference map, across all species]
Ammonia; Pyruvate; L-Glutamate; 2-Oxoglutarate; Oxaloacetate; L-Alanine; Succinate; L-Aspartate; L-Glutamine; Fumarate; L-Asparagine; Citrate; Carbamoyl phosphate; Succinate semialdehyde; 4-Aminobutanoate; D-Glucosamine 6-phosphate; D-Aspartate; N-Carbamoyl-L-aspartate; 2-Oxoglutaramate; N-Acetyl-L-aspartate; 2-Oxosuccinamate; 5-Phosphoribosylamine; N-(L-Arginino)succinate; N6-(1,2-Dicarboxyethyl)-AMP; (S)-1-Pyrroline-5-carboxylate; N-Acetylaspartylglutamate; beta-Citryl-L-glutamate; N-Acetylaspartylglutamylglutamate

This pathway is Alanine, aspartate and glutamate metabolism - Edwardsiella piscicida EIB202.
KEGG pathway etr00250
Class: Metabolism > Amino acid metabolism

[Related pathways]
Glycolysis / Gluconeogenesis; Citrate cycle (TCA cycle); Arginine biosynthesis; Purine metabolism; Pyrimidine metabolism; Glycine, serine and threonine metabolism; Monobactam biosynthesis; Lysine biosynthesis; Arginine and proline metabolism; Histidine metabolism; beta-Alanine metabolism; Cyanoamino acid metabolism; D-Amino acid metabolism; Glutathione metabolism; Amino sugar and nucleotide sugar metabolism; Pyruvate metabolism; Glyoxylate and dicarboxylate metabolism; Butanoate metabolism; C5-Branched dibasic acid metabolism; Nicotinate and nicotinamide metabolism; Pantothenate and CoA biosynthesis; Porphyrin metabolism; Nitrogen metabolism
